Butanoate metabolism - Elizabethkingia ursingii
KEGG pathway ego00650
Organism: Elizabethkingia ursingii (Prokaryotes > Bacteria > Bacteroidota > Elizabethkingia)
Derived from the reference map by orthology, which does not show that the pathway is active here.
Class: Metabolism > Carbohydrate metabolism

Ketone body biosynthesis, acetyl-CoA => acetoacetate/3-hydroxybutyrate/acetone (module M00088, partly present):
1) Acetyl-CoA <=> Acetoacetyl-CoA. 2 Acetyl-CoA <=> CoA + Acetoacetyl-CoA (R00238, EC 2.3.1.9). Catalysed by acetyl-CoA C-acetyltransferase: BBD34_00385.
2) Acetoacetyl-CoA + Acetyl-CoA => (S)-3-Hydroxy-3-methylglutaryl-CoA. (S)-3-Hydroxy-3-methylglutaryl-CoA + CoA <=> Acetyl-CoA + H2O + Acetoacetyl-CoA (R01978, EC 2.3.3.10). Catalysed by hydroxymethylglutaryl-CoA synthase: BBD34_05180.
3) (S)-3-Hydroxy-3-methylglutaryl-CoA => Acetoacetate + Acetyl-CoA. (S)-3-Hydroxy-3-methylglutaryl-CoA <=> Acetyl-CoA + Acetoacetate (R01360, EC 4.1.3.4). Catalysed by hydroxymethylglutaryl-CoA lyase: BBD34_10060.
4) Acetoacetate <=> (R)-3-Hydroxybutanoate. Reaction R01361. No gene is listed for this step.
5) From the product of step 3: Acetoacetate => Acetone. Reaction R01366. No gene is listed for this step.

Further reactions:
* Succinate semialdehyde => Succinate. Succinate semialdehyde + NAD+ + H2O <=> Succinate + NADH + H+ (R00713, EC 1.2.1.16). Catalysed by succinate-semialdehyde dehydrogenase / glutarate-semialdehyde dehydrogenase: BBD34_11010.
* Succinate semialdehyde => Succinate. Succinate semialdehyde + NADP+ + H2O <=> Succinate + NADPH + H+ (R00714, EC 1.2.1.16, 1.2.1.79). Catalysed by succinate-semialdehyde dehydrogenase / glutarate-semialdehyde dehydrogenase: BBD34_11010.
* Acetoacetate <=> Acetoacetyl-CoA. Succinyl-CoA + Acetoacetate <=> Succinate + Acetoacetyl-CoA (R00410, EC 2.8.3.5). Catalysed by 3-oxoacid CoA-transferase subunit A: BBD34_18390; 3-oxoacid CoA-transferase subunit B: BBD34_18380.
* Succinate <=> Fumarate. Quinone + Succinate <=> Hydroquinone + Fumarate (R02164, EC 1.3.5.1). Catalysed by succinate dehydrogenase flavoprotein subunit: sdhA (BBD34_10945), sdhA (BBD34_13370); succinate dehydrogenase iron-sulfur subunit: BBD34_10950, BBD34_13375; succinate dehydrogenase cytochrome b subunit: BBD34_10940, BBD34_13365.
* Pyruvate => (S)-2-Acetolactate. (S)-2-Acetolactate + CO2 <=> 2 Pyruvate (R00226, EC 2.2.1.6). Catalysed by acetolactate synthase I/II/III large subunit: BBD34_06500; acetolactate synthase I/III small subunit: BBD34_06495.
* (S)-2-Acetolactate => (R)-Acetoin. (S)-2-Acetolactate <=> (R)-Acetoin + CO2 (R02948, EC 4.1.1.5). Catalysed by acetolactate decarboxylase: BBD34_08785.
* Crotonoyl-CoA => Butanoyl-CoA. Butanoyl-CoA + NAD+ <=> Crotonoyl-CoA + NADH + H+ (R01171, EC 1.3.1.44). Catalysed by enoyl-[acyl-carrier protein] reductase / trans-2-enoyl-CoA reductase (NAD+): BBD34_04120.
* Crotonoyl-CoA <=> (S)-3-Hydroxybutanoyl-CoA. (S)-3-Hydroxybutanoyl-CoA <=> Crotonoyl-CoA + H2O (R03026, EC 4.2.1.150). Catalysed by short-chain-enoyl-CoA hydratase: BBD34_04405, BBD34_08215.
* (S)-3-Hydroxybutanoyl-CoA <=> Acetoacetyl-CoA. (S)-3-Hydroxybutanoyl-CoA + NAD+ <=> Acetoacetyl-CoA + NADH + H+ (R01975, EC 1.1.1.35). Catalysed by 3-hydroxyacyl-CoA dehydrogenase: BBD34_00260.
* (S)-3-Hydroxybutanoyl-CoA <=> Acetoacetyl-CoA. (S)-3-Hydroxybutanoyl-CoA + NADP+ <=> Acetoacetyl-CoA + NADPH + H+ (R01976, EC 1.1.1.157). Catalysed by 3-hydroxybutyryl-CoA dehydrogenase: BBD34_06680, BBD34_13335, BBD34_16145.

Compounds on the reference map, across all species:
Pyruvate; Acetyl-CoA; L-Glutamate; 2-Oxoglutarate; Succinate; Succinyl-CoA; Fumarate; Methanol; Butanoyl-CoA; Acetoacetate; Acetone; Succinate semialdehyde; Butanoic acid; Acetoacetyl-CoA; 4-Aminobutanoate; (S)-3-Hydroxy-3-methylglutaryl-CoA; (R)-Malate; Diacetyl; (R)-Acetoin; Crotonoyl-CoA; 4-Hydroxybutanoic acid; (R)-3-Hydroxybutanoate; (S)-3-Hydroxybutanoyl-CoA; Maleic acid; Butanal; (S)-Acetoin; Propan-2-ol; Vinylacetyl-CoA; Glutaconyl-1-CoA; Butanoylphosphate; 2-Hydroxyglutarate; (R,R)-Butane-2,3-diol; (S,S)-Butane-2,3-diol; 2-Hydroxyglutaryl-CoA; (R)-3-Hydroxybutanoyl-CoA; (R)-3-((R)-3-Hydroxybutanoyloxy)butanoate; (S)-2-Acetolactate; 1-Butanol; Poly-beta-hydroxybutyrate; 3-Butynoate; 3-Butyn-1-al; 3-Butyn-1-ol; 4-Hydroxybutyryl-CoA; Methyl acetate; meso-2,3-Butanediol; Propane; Butane

Related pathways:
* Glycolysis / Gluconeogenesis; Citrate cycle (TCA cycle); Alanine, aspartate and glutamate metabolism; Arginine and proline metabolism; Pyruvate metabolism; Vitamin B6 metabolism
